Organism: Siminovitchia fortis. Proteins placed by automatic annotation (unreviewed entries).

Sub-pathway: UDP from UMP (UMPK route)
Step 1 of 1: UMP kinase (EC 2.7.4.22). Genes: pyrH (D4N35_002975, A0A443J161)
  UMP + ATP = UDP + ADP [RHEA:24400]

Sub-pathway: CTP from UDP
Step 2 of 2: CTP synthase (glutamine hydrolyzing) (EC 6.3.4.2). Genes: pyrG (D4N35_004440, A0A443IYZ1)
  UTP + L-glutamine + ATP + H2O = CTP + L-glutamate + ADP + phosphate + 2 H(+) [RHEA:26426]
  L-glutamine + H2O = L-glutamate + NH4(+) [RHEA:15889]
  UTP + NH4(+) + ATP = CTP + ADP + phosphate + 2 H(+) [RHEA:16597]

Pathway: CTP biosynthesis via de novo pathway (pyrimidine metabolism) in Siminovitchia fortis.
